EMBL GEMs Acinetobacter gyllenbergii NIPH 230: Aromatic Compound degradation
Organism: Acinetobacter gyllenbergii NIPH 230
6 reactions and 4 genes.
The model file names no subsystems; reactions are grouped by the subsystem or pathway that their identifiers have in BiGG, VMH, KEGG or MetaCyc, so a group may be only a fragment of its pathway.

1. Benzoylsuccinyl-CoA thiolase
   CoA + 4 H+ + O-Succinylbenzoyl-CoA <-> Succinyl-CoA + Benzoyl-CoA  (cytosol)

2. Succinyl:benzoate CoA transferase
   4 H+ + Succinyl-CoA + Benzoate <-> Succinate + Benzoyl-CoA  (cytosol)

3. Benzyl alcohol dehydrogenase, EC 1.1.1.90
   NAD+ + Benzyl alcohol <-> H+ + NADH + Benzaldehyde  (cytosol)
   Genes: WP_016164624.1

4. Benzaldehyde dehydrogenase, EC 1.2.1.29
   H2O + NAD+ + Benzaldehyde -> 2 H+ + NADH + Benzoate  (cytosol)
   Genes: WP_023269877.1 or WP_023271082.1

5. P-cresol transport vis diffusion (extra-organism to periplasm)
   P-Cresol [periplasm] <-> P-Cresol [extracellular space]
   Genes: WP_016541832.1

6. VNDH 2, EC 1.2.1.64
   H2O + NAD+ + 4-Hydroxybenzaldehyde -> 4-Hydroxybenzoate + 2 H+ + NADH  (cytosol)
   Genes: WP_023271082.1

Genes: WP_016164624.1, WP_023269877.1, WP_023271082.1, WP_016541832.1